Phosphatidylethanolamine biosynthesis in Wenzhouxiangella limi

Class: Phospholipid metabolism. Proteins placed by automatic annotation (unreviewed entries).

Sub-pathway: phosphatidylethanolamine from CDP-diacylglycerol
Step 2 of 2: phosphatidylserine decarboxylase (EC 4.1.1.65). Genes: psd (G3I74_11565, A0A845UZZ6)
  a 1,2-diacyl-sn-glycero-3-phospho-L-serine + H(+) = a 1,2-diacyl-sn-glycero-3-phosphoethanolamine + CO2 [RHEA:20828]
